RNA degradation - Mycoplasmopsis columboralis
KEGG pathway mcou03018
Organism: Mycoplasmopsis columboralis (Prokaryotes > Bacteria > Mycoplasmatota > Mycoplasmopsis)
Derived from the reference map by orthology, which does not show that the pathway is active here.
Class: Genetic Information Processing > Folding, sorting and degradation

The correct processing, quality control and turnover of cellular RNA molecules are critical to many aspects in the expression of genetic information. In eukaryotes, two major pathways of mRNA decay exist and both pathways are initiated by poly(A) shortening of the mRNA. In the 5' to 3' pathway, this is followed by decapping which then permits the 5' to 3' exonucleolytic degradation of transcripts. In the 3' to 5' pathway, the exosome, a large multisubunit complex, plays a key role. The exosome exists in archaeal cells, too. In bacteria, endoribonuclease E, a key enzyme involved in RNA decay and processing, organizes a protein complex called degradosome. RNase E or R interacts with the phosphate-dependent exoribonuclease polynucleotide phosphorylase, DEAD-box helicases, and additional factors in the RNA-degrading complex.

Genes
- eno (NCTC10179_00310): Enolase [K01689; EC 4.2.1.11]
- vacB (NCTC10179_00260): VACB-like ribonuclease II [K12573; EC 3.1.13.1]
- NCTC10179_00158: hydrolase [K12574; EC 3.1.-.-]
- rnjB (NCTC10179_00624): hydrolase [K12574; EC 3.1.-.-]
- pfkA (NCTC10179_00029): 6-phosphofructokinase [K00850; EC 2.7.1.11]
- dnaK (NCTC10179_00365): chaperone protein DnaK [K04043]
